# Pyruvate metabolism - Candidatus Phaeomarinibacter ectocarpi
KEGG pathway pect00620
Organism: Candidatus Phaeomarinibacter ectocarpi (Prokaryotes > Bacteria > Alphaproteobacteria > Phaeomarinibacter)
The steps and any description are KEGG's general ones. This genome's genes are matched to them by orthology.
Class: Metabolism > Carbohydrate metabolism

## Pyruvate oxidation, pyruvate => acetyl-CoA (module M00307, complete in this genome)
(1) Pyruvate + Thiamin diphosphate => 2-(alpha-Hydroxyethyl)thiamine diphosphate. Pyruvate + Thiamin diphosphate <=> 2-(alpha-Hydroxyethyl)thiamine diphosphate + CO2 (R00014, EC 1.2.4.1). Catalysed by pyruvate dehydrogenase E1 component subunit alpha: BN1012_Phect2841; pyruvate dehydrogenase E1 component subunit beta: BN1012_Phect2842.
(2) 2-(alpha-Hydroxyethyl)thiamine diphosphate + Enzyme N6-(lipoyl)lysine <=> [Dihydrolipoyllysine-residue acetyltransferase] S-acetyldihydrolipoyllysine + Thiamin diphosphate (R03270, EC 1.2.4.1). Catalysed by pyruvate dehydrogenase E1 component subunit alpha: BN1012_Phect2841; pyruvate dehydrogenase E1 component subunit beta: BN1012_Phect2842.
(3) [Dihydrolipoyllysine-residue acetyltransferase] S-acetyldihydrolipoyllysine <=> Acetyl-CoA + Enzyme N6-(dihydrolipoyl)lysine. Acetyl-CoA + Enzyme N6-(dihydrolipoyl)lysine <=> CoA + [Dihydrolipoyllysine-residue acetyltransferase] S-acetyldihydrolipoyllysine (R02569, EC 2.3.1.12). Catalysed by pyruvate dehydrogenase E2 component (dihydrolipoyllysine-residue acetyltransferase): BN1012_Phect2843.
Alternative to steps 1-3: Pyruvate => Acetyl-CoA. Pyruvate + CoA + NAD+ <=> Acetyl-CoA + CO2 + NADH + H+ (R00209, EC 1.2.1.104). Catalysed by pyruvate dehydrogenase E1 component subunit alpha: BN1012_Phect2841; pyruvate dehydrogenase E1 component subunit beta: BN1012_Phect2842; dihydrolipoyl dehydrogenase: BN1012_Phect2845, BN1012_Phect1253; pyruvate dehydrogenase E2 component (dihydrolipoyllysine-residue acetyltransferase): BN1012_Phect2843.
(4) Enzyme N6-(dihydrolipoyl)lysine <=> Enzyme N6-(lipoyl)lysine. Enzyme N6-(dihydrolipoyl)lysine + NAD+ <=> Enzyme N6-(lipoyl)lysine + NADH + H+ (R07618, EC 1.8.1.4). Catalysed by dihydrolipoyl dehydrogenase: BN1012_Phect2845, BN1012_Phect1253.

## CAM (Crassulacean acid metabolism), light (module M00169, complete in this genome)
(1) (S)-Malate <=> Pyruvate + CO2. (S)-Malate + NADP+ <=> Pyruvate + CO2 + NADPH + H+ (R00216, EC 1.1.1.40). Catalysed by malate dehydrogenase (oxaloacetate-decarboxylating)(NADP+): BN1012_Phect1613.
(2) Pyruvate <=> Phosphoenolpyruvate. ATP + Pyruvate + Orthophosphate <=> AMP + Phosphoenolpyruvate + Diphosphate (R00206, EC 2.7.9.1). Catalysed by pyruvate, orthophosphate dikinase: BN1012_Phect2271.

## Further reactions
Oxaloacetate <=> (S)-Malate. (S)-Malate + NAD+ <=> Oxaloacetate + NADH + H+ (R00342, EC 1.1.1.37). Catalysed by malate dehydrogenase: BN1012_Phect1260.
Pyruvate <=> Phosphoenolpyruvate. ATP + Pyruvate + H2O <=> AMP + Phosphoenolpyruvate + Orthophosphate (R00199, EC 2.7.9.2). Catalysed by pyruvate, water dikinase: BN1012_Phect2094.
Phosphoenolpyruvate => Pyruvate. ATP + Pyruvate <=> ADP + Phosphoenolpyruvate (R00200, EC 2.7.1.40). Catalysed by pyruvate kinase: BN1012_Phect750.
Acetate <=> Acetyl adenylate. ATP + Acetate <=> Diphosphate + Acetyl adenylate (R00316, EC 6.2.1.1). Catalysed by acetyl-CoA synthetase: BN1012_Phect1440.
Acetyl adenylate <=> Acetyl-CoA. Acetyl adenylate + CoA <=> AMP + Acetyl-CoA (R00236, EC 6.2.1.1). Catalysed by acetyl-CoA synthetase: BN1012_Phect1440.
Acetyl-CoA => Acetoacetyl-CoA. 2 Acetyl-CoA <=> CoA + Acetoacetyl-CoA (R00238, EC 2.3.1.9). Catalysed by acetyl-CoA C-acetyltransferase: BN1012_Phect1960, BN1012_Phect1996, BN1012_Phect2570, BN1012_Phect2740, BN1012_Phect2942, BN1012_Phect1170.
Acetyl-CoA => (S)-Malate. (S)-Malate + CoA <=> Acetyl-CoA + H2O + Glyoxylate (R00472, EC 2.3.3.9). Catalysed by malate synthase: BN1012_Phect2384.
Pyruvate => Oxaloacetate. ATP + Pyruvate + HCO3- <=> ADP + Orthophosphate + Oxaloacetate (R00344, EC 6.4.1.1). Catalysed by pyruvate carboxylase: BN1012_Phect2102.
Acetyl-CoA => Malonyl-CoA. ATP + Acetyl-CoA + HCO3- <=> ADP + Orthophosphate + Malonyl-CoA (R00742, EC 6.4.1.2). Catalysed by acetyl-CoA carboxylase, biotin carboxylase subunit: BN1012_Phect2693; acetyl-CoA carboxylase carboxyl transferase subunit alpha: BN1012_Phect935; acetyl-CoA carboxylase carboxyl transferase subunit beta: BN1012_Phect1841; acetyl-CoA carboxylase biotin carboxyl carrier protein: BN1012_Phect2694.
Acetyl-CoA => alpha-Isopropylmalate. alpha-Isopropylmalate + CoA <=> Acetyl-CoA + 3-Methyl-2-oxobutanoic acid + H2O (R01213, EC 2.3.3.13). Catalysed by 2-isopropylmalate synthase: BN1012_Phect2553, BN1012_Phect414.
(R)-Lactate => Pyruvate. (R)-Lactate + 2 Ferricytochrome c <=> Pyruvate + 2 Ferrocytochrome c + 2 H+ (R00197, EC 1.1.2.4). Catalysed by D-lactate dehydrogenase (cytochrome): BN1012_Phect446.
(R)-Lactate <=> Pyruvate. (R)-Lactate + NAD+ <=> Pyruvate + NADH + H+ (R00704, EC 1.1.1.28). Catalysed by D-lactate dehydrogenase: BN1012_Phect2095.
Oxaloacetate <=> Phosphoenolpyruvate. ATP + Oxaloacetate <=> ADP + Phosphoenolpyruvate + CO2 (R00341, EC 4.1.1.49). Catalysed by phosphoenolpyruvate carboxykinase (ATP): BN1012_Phect1864.
Phosphoenolpyruvate => Pyruvate. Nucleoside triphosphate + Pyruvate <=> NDP + Phosphoenolpyruvate (R02320, EC 2.7.1.40). Catalysed by pyruvate kinase: BN1012_Phect750.
(S)-Malate <=> Fumarate. (S)-Malate <=> Fumarate + H2O (R01082, EC 4.2.1.2). Catalysed by fumarate hydratase, class II: BN1012_Phect442.
Acetaldehyde <=> Acetate. Acetaldehyde + NAD+ + H2O <=> Acetate + NADH + H+ (R00710, EC 1.2.1.3). Catalysed by aldehyde dehydrogenase (NAD+): BN1012_Phect2038.
Ethanol <=> Acetaldehyde. Ethanol + NAD+ <=> Acetaldehyde + NADH + H+ (R00754, EC 1.1.1.1). Catalysed by alcohol dehydrogenase: BN1012_Phect270; S-(hydroxymethyl)glutathione dehydrogenase / alcohol dehydrogenase: BN1012_Phect2967; alcohol dehydrogenase, propanol-preferring: BN1012_Phect2665.
(R)-S-Lactoylglutathione => (R)-Lactate. (R)-S-Lactoylglutathione + H2O <=> Glutathione + (R)-Lactate (R01736, EC 3.1.2.6). Catalysed by hydroxyacylglutathione hydrolase: BN1012_Phect2872, BN1012_Phect1062.
(R)-S-Lactoylglutathione <=> Methylglyoxal. (R)-S-Lactoylglutathione <=> Glutathione + Methylglyoxal (R02530, EC 4.4.1.5). Catalysed by lactoylglutathione lyase: BN1012_Phect3083.

## Compounds on the reference map, across all species
Pyruvate; Acetyl-CoA; Acetate; Oxaloacetate; Succinate; Formate; Thiamin diphosphate; Phosphoenolpyruvate; Malonyl-CoA; Acetaldehyde; Fumarate; (S)-Malate; (S)-Lactate; Acetyl phosphate; (R)-Lactate; Acetoacetyl-CoA; (S)-Lactaldehyde; Ethanol; Methylglyoxal; (R)-Lactaldehyde; (R)-2-Hydroxybutane-1,2,4-tricarboxylate; (R)-2-Ethylmalate; alpha-Isopropylmalate; Acetylenedicarboxylate; (R)-S-Lactoylglutathione; 2-Hydroxyethylenedicarboxylate; 2-(alpha-Hydroxyethyl)thiamine diphosphate; Acetyl adenylate; 2-Propylmalate; Enzyme N6-(lipoyl)lysine; Enzyme N6-(dihydrolipoyl)lysine; [Dihydrolipoyllysine-residue acetyltransferase] S-acetyldihydrolipoyllysine

## Modules complete in this genome
Pyruvate oxidation, pyruvate => acetyl-CoA (M00307)
CAM (Crassulacean acid metabolism), light (M00169)

## Related pathways
Glycolysis / Gluconeogenesis; Citrate cycle (TCA cycle); Fatty acid biosynthesis; Alanine, aspartate and glutamate metabolism; Glycine, serine and threonine metabolism; Valine, leucine and isoleucine biosynthesis; Lysine biosynthesis; Glyoxylate and dicarboxylate metabolism; Propanoate metabolism; Butanoate metabolism; Nicotinate and nicotinamide metabolism
